EMBL GEMs Melghirimyces thermohalophilus DSM 45514, a genome-scale metabolic model of Melghirimyces thermohalophilus DSM 45514: subsystems with one or two reactions
The model file names no subsystems; reactions are grouped by the subsystem or pathway that their identifiers have in BiGG, VMH, KEGG or MetaCyc, so a group may be only a fragment of its pathway.

Ubiquinone and other terpenoid-quinone biosynthesis
1. 2 succinyl 6 hydroxy 2 4 cyclohexadiene 1 carboxylate synthase (2S6HCCi), EC 2.2.1.9, 2.5.1.64, 4.1.1.71
   2-Oxoglutarate + H+ + Isochorismate -> 2-Succinyl-6-hydroxy-2,4-cyclohexadiene-1-carboxylate + CO2 + Pyruvate  (cytosol)
   Genes: WP_091568177.1

Benzoate degradation
1. 3-oxoadipyl-CoA thiolase (3OXCOAT), EC 2.3.1.174
   CoA + 3-Oxoadipyl-CoA -> Acetyl-CoA + Succinyl-CoA  (cytosol)
   Genes: WP_091566367.1 or WP_091566477.1 or WP_091568281.1

Aromatic Compounds Degradation, B Ketoadipate pathway
1. 4 hydroxybenzoate NADPHoxygen oxidoreductase  3 hydroxylating (4HBHYOX), EC 1.14.13.33
   4-Hydroxybenzoate + H+ + NADPH + O2 -> H2O + NADP+ + 3,4-Dihydroxybenzoate  (cytosol)

Propanoate metabolism
1. Acetyl-CoA synthase (propionate) (ACS2), EC 6.2.1.17
   ATP + CoA + Propionate (n-C3:0) -> AMP + Propanoyl-CoA + Diphosphate  (cytosol)
   Genes: WP_091567853.1 or WP_091570562.1
2. Propionyl-CoA carboxylase (PPCOAC), EC 6.4.1.3
   ATP + Bicarbonate + Propanoyl-CoA -> ADP + H+ + (S)-Methylmalonyl-CoA + Phosphate  (cytosol)
   Genes: WP_091565514.1 or WP_091568323.1

Pyruvate Met
1. Acylphosphatase (2) (ACYP_2), EC 3.6.1.7
   Acetyl phosphate + H2O -> Acetate + H+ + Phosphate  (cytosol)
   Genes: WP_091569276.1

Nucleotide Metabolism
1. Adenylate kinase (Inorganic triphosphate) (ADK2), EC 2.7.4.3
   AMP + Inorganic triphosphate <-> ADP + Diphosphate  (cytosol)
   Genes: WP_091571503.1
2. CTP synthase  NH3 (CTPS1), EC 6.3.4.2
   ATP + Ammonium + UTP -> ADP + CTP + 2 H+ + Phosphate  (cytosol)
   Genes: WP_091569567.1

Coenzymes and prosthetic groups
1. 4 amino 5 hydroxymethyl 2 methylpyrimidine synthetase (AHMMPS_1)
   5-amino-1-(5-phospho-D-ribosyl)imidazole + H2O -> 4-Amino-5-hydroxymethyl-2-methylpyrimidine + Glycolaldehyde + 0.5 O2 + Phosphate  (cytosol)
   Genes: WP_091567203.1

Purine metabolism (De novo)
1. Phosphoribosylaminoimidazole carboxylase  ATP dependent (AIRC1)
   5-amino-1-(5-phospho-D-ribosyl)imidazole + ATP + CO2 + H2O -> 5-amino-1-(5-phospho-D-ribosyl)imidazole-4-carboxylate + ADP + 2 H+ + Phosphate  (cytosol)
   Genes: WP_091571794.1 and WP_091571968.1

Stickland Reaction
1. D-alanine transaminase (ALATA_D), EC 2.6.1.21
   2-Oxoglutarate + D-Alanine <-> D-Glutamate + Pyruvate  (cytosol)
   Genes: WP_091572209.1

Redox Metabolism
1. Aldehyde dehydrogenase  formaldehyde  NAD (ALDD1), EC 1.2.1.46
   Formaldehyde + H2O + NAD+ -> Formate + 2 H+ + NADH  (cytosol)
   Genes: WP_091570472.1

ATP-driven transport
1. L-arginine transport via ABC system (ARGabc), EC 3.6.3.21
   ATP [cytosol] + H2O [cytosol] + L-Arginine [extracellular space] -> ADP [cytosol] + L-Arginine [cytosol] + H+ [cytosol] + Phosphate [cytosol]
   Genes: WP_091570184.1 and WP_091570186.1 and WP_091570302.1

Alternate Carbon and Nitrogen source, Amines and Polyamines Metabolism
1. Betaine-aldehyde dehydrogenase (BETALDHy), EC 1.2.1.8
   Betaine aldehyde + H2O + NADP+ -> Glycine betaine + 2 H+ + NADPH  (cytosol)
   Genes: WP_091567061.1 or WP_091572897.1

Aromatic Compound degradation
1. Benzaldehyde dehydrogenase (BZDH), EC 1.2.1.29
   H2O + NAD+ + Benzaldehyde -> 2 H+ + NADH + Benzoate  (cytosol)
   Genes: WP_091570305.1
2. VNDH 2 (VNDH_2), EC 1.2.1.64
   H2O + NAD+ + 4-Hydroxybenzaldehyde -> 4-Hydroxybenzoate + 2 H+ + NADH  (cytosol)
   Genes: WP_091570305.1

Aromatic Compounds Degradation, Toluene Pathway
1. Catechol 2 3 dioxygenase (CAT23DOX), EC 1.13.11.2
   O2 + Catechol -> 2-Hydroxymuconate semialdehyde  (cytosol)
   Genes: WP_091570951.1
2. 2 hydroxymuconic semi aldehyde (HMSH), EC 3.7.1.9
   H2O + 2-Hydroxymuconate semialdehyde -> Formate + 2 H+ + 2-Oxopent-4-enoate  (cytosol)
   Genes: WP_091572902.1

Cellulose Metabolism
1. Cellobiose phosphorylase (CEPA), EC 2.4.1.20
   Phosphate + Cellobiose <-> D-Glucose 1-phosphate + D-Glucose  (cytosol)

Other function
1. Choline dehydrogenase  FAD dependent (CHOLD2), EC 1.1.99.1
   Choline + FAD -> Betaine aldehyde + FADH2  (cytosol)
   Genes: WP_091567059.1

Other Amino Acid Metabolism
1. D amino acid oxidase (DALAOX), EC 1.4.3.3
   D-Alanine + H2O + O2 -> Hydrogen peroxide + Ammonium + Pyruvate  (cytosol)
   Genes: WP_091565192.1

Secondary transporters
1. 2-dehydro-3-deoxy-D-gluconate transport via proton symport, reversible (DDGLCNt2r)
   2-Dehydro-3-deoxy-D-gluconate [extracellular space] + H+ [extracellular space] <-> 2-Dehydro-3-deoxy-D-gluconate [cytosol] + H+ [cytosol]
   Genes: WP_091570840.1
2. D sorbitol transport in via proton symport (SBTt2)
   H+ [extracellular space] + D-Sorbitol [extracellular space] -> H+ [cytosol] + D-Sorbitol [cytosol]

UTP/CTP de novo Synthesis
1. DHORD3, EC 1.3.3.1
   (S)-Dihydroorotate + Menaquinone 6 <-> Orotate + Menaquinol 6  (cytosol)
   Genes: WP_091565857.1

Riboflavin metabolism
1. GTP cyclohydrolase II (GTPCII)
   GTP + 3 H2O -> Formate + 2 H+ + Diphosphate + 2 5 Diamino 6 hydroxy 4 5 phosphoribosylamino pyrimidine  (cytosol)
   Genes: WP_091568395.1
2. Diaminohydroxyphosphoribosylaminopyrimidine deaminase (DHPPDA)
   H+ + H2O + 2 5 Diamino 6 hydroxy 4 5 phosphoribosylamino pyrimidine -> 5-Amino-6-(5'-phosphoribosylamino)uracil + Ammonium  (cytosol)
   Genes: WP_091569364.1

Polyprenyl Metabolism
1. Decaprenyl synthase (DPPS), EC 2.5.1.91
   Farnesyl diphosphate + 7 Isopentenyl diphosphate -> 7 Diphosphate + All trans Decaprenyl diphosphate  (cytosol)
2. Undecaprenyl-diphosphate synthase (UDPDPS)
   Isopentenyl diphosphate + All trans Decaprenyl diphosphate -> Diphosphate + Undecaprenyl diphosphate  (cytosol)
   Genes: WP_091566542.1

Fatty Acid Metabolism
1. FAS200
   3 H+ + Malonyl-CoA + 2 NADPH + Octadecanoate (n-C18:0) -> CO2 + CoA + H2O + 2 NADP+ + Arachidic acid  (cytosol)
2. Malonyl-CoA Decarboxylase cytoplasmic (MCD), EC 4.1.1.9
   H+ + Malonyl-CoA -> Acetyl-CoA + CO2  (cytosol)
   Genes: WP_091567193.1

Fructose and mannose metabolism
1. D Fructose 1 phosphate D glyceraldehyde 3 phosphate lyase (FBA2), EC 4.1.2.13
   D-Fructose 1-phosphate <-> Dihydroxyacetone phosphate + D-Glyceraldehyde  (cytosol)
   Genes: WP_091569581.1
2. D sorbitol dehydrogenase  D fructose producing (SBTD_D2), EC 1.1.1.15
   NAD+ + D-Sorbitol -> D-Fructose + H+ + NADH  (cytosol)
   Genes: WP_091570470.1 or WP_091570771.1 or WP_091570775.1

Methane metabolism
1. Formate dehydrogenase (FDH), EC 1.2.1.2
   Formate + NAD+ -> CO2 + NADH  (cytosol)
   Genes: WP_091568055.1 and WP_091570383.1

Phosphate and sulfur
1. FMN dependent monooxygenase  hexanesulfonate (FDMO3_1)
   O2 + Flavin mononucleotide reduced + Hexanesulfonate -> FMN + H+ + H2O + Sulfite + Hexanal  (cytosol)
2. FMN dependent monooxygenase  taurine (FDMO4_1)
   O2 + Taurine + Flavin mononucleotide reduced -> FMN + H+ + H2O + Sulfite + Aminoacetaldehyde  (cytosol)

Energy Metabolism
1. Quinon:iron(III) oxidoreductase (FERIRDe)
   2 Fe3+ [extracellular space] + Ubiquinol [cytosol] -> 2 Fe2+ [extracellular space] + 2 H+ [extracellular space] + Ubiquinone [cytosol]

Photosynthesis
1. Ferredoxin---NADP+ reductase (FNOR), EC 1.18.1.2
   H+ + NADP+ + 2 Reduced ferredoxin <-> NADPH + 2 Oxidized ferredoxin  (cytosol)

Respiratory chain
1. FRDO, EC 1.18.1.2
   NADP+ + Reduced ferredoxin <-> H+ + NADPH + Oxidized ferredoxin  (cytosol)

One carbon pool by folate
1. Glycine cleavage complex (GCCb), EC 2.1.2.10
   5,6,7,8-Tetrahydrofolate + S Aminomethyldihydrolipoylprotein -> 5,10-Methylenetetrahydrofolate + Ammonium + Dihydrolipolprotein  (cytosol)
   Genes: WP_091566775.1

Glyoxylate Metabolism
1. Glycerate kinase (GLYCK), EC 2.7.1.31
   ATP + (R)-Glycerate -> 3-Phospho-D-glycerate + ADP + H+  (cytosol)
   Genes: WP_091570746.1 or WP_091570935.1

Glutathione metabolism
1. Glutathione peridoxase (GTHPi), EC 1.11.1.9
   2 Reduced glutathione + Hydrogen peroxide -> Oxidized glutathione + 2 H2O  (cytosol)
   Genes: WP_091572927.1

Butanoate metabolism
1. HCO3 equilibration reaction (HCO3E), EC 4.2.1.1
   CO2 + H2O <-> H+ + Bicarbonate  (cytosol)
   Genes: none (spontaneous)

Tyrosine metabolism
1. 2-hydroxyhepta-2,4-diene-1,7-dioate isomerase (HHDDI)
   2-Hydroxyhepta-2-4-dienedioate <-> 2-Oxohept-3-ene-1,7-dioate  (cytosol)
   Genes: WP_091570943.1 or WP_091571090.1

Terpenoid backbone biosynthesis
1. Hydroxymethylglutaryl-CoA lyase (HMGL), EC 4.1.3.4
   Hydroxymethylglutaryl CoA -> Acetoacetate + Acetyl-CoA  (cytosol)
   Genes: WP_091565510.1

Glycine, serine, alanine, and threonine metabolism
1. HSDx, EC 1.1.1.3
   L-Homoserine + NAD+ <-> L-Aspartate 4-semialdehyde + H+ + NADH  (cytosol)
   Genes: WP_091567541.1

Citrate cycle (TCA cycle)
1. Isocitrate dehydrogenase (NAD) (ICDHx), EC 1.1.1.41
   Isocitrate + NAD+ <-> 2-Oxoglutarate + CO2 + NADH  (cytosol)
   Genes: WP_091567851.1

Starch and sucrose metabolism
1. Alpha glucosidase (MALT), EC 3.2.1.20
   H2O + Maltose -> 2 D-Glucose  (cytosol)
   Genes: WP_091570824.1

1 2 Propanediol Catabolism
1. Methylmalonate-semialdehyde dehydrogenase (propanol) (MMSAD2), EC 1.2.1.87
   CoA + NAD+ + Propanal <-> H+ + NADH + Propanoyl-CoA  (cytosol)
   Genes: WP_091567261.1

Inositol Metabolism
1. Methylmalonate-semialdehyde dehydrogenase (malonic semialdehyde) (MMSAD3), EC 1.2.1.27
   CoA + Malonate semialdehyde + NAD+ -> Acetyl-CoA + CO2 + NADH  (cytosol)
   Genes: WP_091567261.1

Wood Ljungadhl Pathway
1. 5,10-methylenetetrahydrofolate reductase (Ferredoxin) Electron bifurcating (MTHFR5)
   H+ + 5,10-Methylenetetrahydrofolate + 2 NADH + Ferredoxin (oxidized form 4:2) <-> 5-Methyltetrahydrofolate + 2 NAD+ + Ferredoxin (reduced form 4:2)  (cytosol)

Nicotinate and nicotinamide metabolism
1. NAPRTase (NAPRT), EC 2.4.2.11
   H+ + Nicotinate + 5-Phospho-alpha-D-ribose 1-diphosphate -> Nicotinate D-ribonucleotide + Diphosphate  (cytosol)
   Genes: WP_091572511.1

Purine metabolism
1. Nucleoside diphosphate kinase  ATPIDP (NDPK9), EC 2.7.4.6
   ATP + IDP -> ADP + ITP  (cytosol)
   Genes: WP_091568515.1

Other
1. Ammomnium proton dissociation (NH3c)
   H+ + Ammonia <-> Ammonium  (cytosol)
   Genes: none (spontaneous)

Biomass and maintenance functions
1. Nucleoside-triphosphatase (ATP) (NTP1), EC 3.6.4.9
   ATP + H2O -> ADP + H+ + Phosphate  (cytosol)
   Genes: WP_091565859.1 or WP_091570603.1 or WP_091571161.1 or WP_091572114.1
2. ATP maintenance requirement (ATPM), EC 3.6.1.15, 3.6.1.3, 3.6.1.5
   ATP + H2O -> ADP + H+ + Phosphate  (cytosol)
   Genes: none (spontaneous)

Nitrite metabolism
1. NTRARz
   Nitrate + Reduced thioredoxin -> H2O + Nitrite + Oxidized thioredoxin  (cytosol)
   Genes: WP_091571931.1

Photorespiration/Glyoxylate Degredation
1. Oxalate decarboxylase (OXADC), EC 4.1.1.2
   H+ + Oxalate -> CO2 + Formate  (cytosol)
   Genes: WP_091571740.1

Nucleotides and nucleic acids
1. Phosphoribosylformylglycinamidine synthase (PRFGS_1), EC 6.3.5.3
   ATP + N2-Formyl-N1-(5-phospho-D-ribosyl)glycinamide + L-Glutamine + H2O -> ADP + 2-(Formamido)-N1-(5-phospho-D-ribosyl)acetamidine + L-Glutamate + 2 H+ + Phosphate  (cytosol)
   Genes: WP_091571801.1 and WP_091571804.1 and WP_091571973.1
2. Phosphoribosylaminoimidazole synthetase (PRAIS_1), EC 6.3.3.1
   ATP + 2-(Formamido)-N1-(5-phospho-D-ribosyl)acetamidine -> ADP + 5-amino-1-(5-phospho-D-ribosyl)imidazole + H+ + Phosphate  (cytosol)
   Genes: WP_091571809.1

Raffinose Metabolism
1. Raffinose hydrolyzing enzyme (RAFH), EC 3.2.1.26
   H2O + Raffinose -> D-Fructose + Melibiose  (cytosol)
   Genes: WP_091567389.1

Alternate Carbon source
1. Raffinose hydrolase (RAFHpp), EC 3.2.1.26
   H2O + Raffinose -> D-Fructose + Melibiose  (periplasm)
   Genes: WP_091567389.1

Alanine, aspartate and glutamate metabolism
1. Serine-pyruvate aminotransferase (SPTc), EC 2.6.1.51
   Pyruvate + L-Serine <-> L-Alanine + Hydroxypyruvate  (cytosol)
   Genes: WP_091568433.1

Oxidoreduction of electron transfer metabolites
1. Succinyl-coA reductase (NADPH) (SSCOARy), EC 1.2.1.76
   H+ + NADPH + Succinyl-CoA <-> CoA + NADP+ + Succinic semialdehyde  (cytosol)
   Genes: WP_091570832.1

SUCC transport
1. Succinate transport via ABC system (SUCCabc)
   ATP [cytosol] + H2O [cytosol] + Succinate [extracellular space] -> ADP [cytosol] + H+ [cytosol] + Phosphate [cytosol] + Succinate [cytosol]
   Genes: WP_091566792.1

SUC transport
1. Sucrose transport in via ABC transport (SUCRabc)
   ATP [cytosol] + H2O [cytosol] + Sucrose [extracellular space] -> ADP [cytosol] + H+ [cytosol] + Phosphate [cytosol] + Sucrose [cytosol]

Cofactor and Prosthetic Group Metabolism
1. Hydrogen peroxide reductase (thioredoxin) (THIORDXi), EC 1.11.1.16
   Hydrogen peroxide + Reduced thioredoxin -> 2 H2O + Oxidized thioredoxin  (cytosol)
   Genes: (WP_091565487.1 and WP_091573112.1) or (WP_091565887.1 and WP_091571931.1) or (WP_091570051.1 and WP_091573112.1)

Thiamine metabolism
1. Thiaminase (TMN), EC 3.5.99.2
   H2O + Thiamin -> 4-Amino-5-hydroxymethyl-2-methylpyrimidine + 4-Methyl-5-(2-hydroxyethyl)-thiazole + H+  (cytosol)

Tryptophan metabolism
1. Tryptophan transaminase (TRPTA), EC 2.6.1.27
   2-Oxoglutarate + L-Tryptophan <-> L-Glutamate + Indolepyruvate  (cytosol)
   Genes: WP_091566425.1

Aminosugar metabolism
1. UDP-N-acetyl-D-glucosamine 2-epimerase (Hydrolysis) (UAG2EMA), EC 5.1.3.7
   H2O + UDP-N-acetyl-D-glucosamine -> N-Acetyl-D-mannosamine + H+ + UDP  (cytosol)
   Genes: WP_091569698.1